Organism: Jannaschia CCS1, genome GCF_000013565.1 (Alphaproteobacteria); 6 of 9 orthologous groups of one pathway present.

- NadB, Aspartate oxidase (COG0029; EC 1.4.3.16): JANN_RS20105 (WP_011457083.1, 585 aa)
- PncB, Nicotinate phosphoribosyltransferase (COG1488; EC 6.3.4.21): JANN_RS00120 (WP_011453148.1, 430 aa)
- NadD, Nicotinate mononucleotide adenylyltransferase (COG1057; EC 2.7.7.18): JANN_RS18385 (WP_044007044.1, 199 aa)
- NadE, NAD+ synthase (COG0171; EC 6.3.1.5): JANN_RS16955 (WP_011456465.1, 552 aa)
- PncC, Nicotinamide mononucleotide deamidase (COG1546; EC 3.5.1.42): JANN_RS11310 (WP_044006690.1, 154 aa)
- NadR3, Ribosylnicotinamide kinase (COG3172; EC 2.7.1.22): JANN_RS20465 (WP_011457142.1, 184 aa)
Not found in this genome: NadA (COG0379), NadC (COG0157), NadR (COG1056)

Pathway or system: NAD biosynthesis.
